Organism: Nitrincola iocasae KXZD1103, genome GCF_008727795.1 (Gammaproteobacteria); 2 of 4 orthologous groups of one pathway present.

- FhaC, Two-partner (type Vb) secretion system  protein, HlyB/FhaC/ShlB/HecB family (COG2831): F5I99_RS09920 (WP_151055580.1, 703 aa)
- TamB, Autotransporter translocation and assembly protein TamB (COG2911): F5I99_RS09565 (WP_151055459.1, 1197 aa)
Not found in this genome: Hia (COG5295), EstA (COG5571)

Pathway or system: Type V secretion system.
